Yersinia ruckeri NVI-8270

Carbohydrate-active enzymes of this genome, by CAZy family (locus or protein name [GenBank protein]).
Taxonomy ID: 29486
Lineage: cellular organisms; Bacteria; Pseudomonadati; Pseudomonadota; Gammaproteobacteria; Enterobacterales; Yersiniaceae; Yersinia
Glycoside Hydrolases (GH) in 28 proteins; GlycosylTransferases (GT) in 34 proteins; Polysaccharide Lyases (PL) in 2 proteins; Carbohydrate Esterases (CE) in 3 proteins; Auxiliary Activitys (AA) in 1 proteins; Carbohydrate-Binding Modules (CBM) in 9 proteins

GH1
  ND446_09455 [UZX54092.1]
  ND446_06770 [UZX56580.1]
GH2
  ND446_11475 [UZX54461.1]
GH3
  ND446_09570 (NagZ) [UZX54113.1]
GH4
  ND446_00810 [UZX55517.1]
GH8
  ND446_00375 (BcsZ) [UZX55433.1]
GH13
  ND446_01895 (TreC) [UZX55706.1]
GH18
  ND446_06690 [UZX56564.1]
GH20
  ND446_11200 [UZX54415.1]
GH23
  ND446_13740 (SltY) [UZX54862.1]
  ND446_04385 (MltF) [UZX56158.1]
  ND446_03105 (MltC) [UZX55926.1]
  ND446_07280 [UZX56677.1]
GH23+CBM50+CBM50
  ND446_12450 (MltD) [UZX54635.1]
GH24
  ND446_08650 [UZX53950.1]
  ND446_15920 [UZX55230.1]
GH73
  ND446_06380 (FlgJ) [UZX56513.1]
GH77
  ND446_00590 (MalQ) [UZX55474.1]
GH102
  ND446_03635 (MltA) [UZX56025.1]
GH103
  ND446_05240 (MltB) [UZX56307.1]
GH105
  ND446_13955 [UZX54895.1]
GH154
  ND446_13940 [UZX54892.1]
GH186
  ND446_09750 [UZX54149.1]
GHnc
  ND446_12910 [UZX54709.1]
  ND446_09615 (MltG) [UZX54122.1]
GT2
  ND446_00365 (BcsA) [UZX55432.1]
  ND446_11495 [UZX54464.1]
  ND446_16140 [UZX55271.1]
  ND446_11775 [UZX54513.1]
  ND446_07430 (ArnC) [UZX56701.1]
  ND446_00895 [UZX55532.1]
  ND446_09745 (MdoH) [UZX54148.1]
  ND446_11760 [UZX54510.1]
  ND446_05720 [UZX56398.1]
GT4
  ND446_11765 [UZX54511.1]
GT5
  ND446_00550 (GlgA) [UZX55466.1]
GT9
  ND446_00890 [UZX55531.1]
  ND446_16130 (RfaC) [UZX55269.1]
  ND446_13920 (RfaQ) [UZX54888.1]
  ND446_16125 (RfaF) [UZX55268.1]
GT19
  ND446_03795 (LpxB) [UZX56056.1]
GT26
  ND446_15365 (RffM) [UZX55134.1]
GT28
  ND446_13380 (MurG) [UZX54796.1]
GT30
  ND446_16135 (WaaA) [UZX55270.1]
GT32
  ND446_01530 [UZX55639.1]
GT35
  ND446_00585 (MalP) [UZX55473.1]
  ND446_11525 [UZX54469.1]
  ND446_00555 (GlgP) [UZX55467.1]
GT51
  ND446_13120 (MrcB) [UZX54749.1]
  ND446_02080 (MtgA) [UZX55742.1]
  ND446_00700 (MrcA) [UZX55496.1]
  ND446_04550 (PbpC) [UZX56190.1]
GT56
  ND446_15375 [UZX55136.1]
GT83
  ND446_07445 (ArnT) [UZX56704.1]
GT119
  ND446_11370 (MrdB) [UZX54442.1]
  ND446_13385 (FtsW) [UZX54797.1]
GT120
  ND446_15370 (WzyE) [UZX55135.1]
GT121
  ND446_13915 [UZX54887.1]
GT122
  ND446_11770 [UZX54512.1]
PL8
  ND446_14015 [UZX54907.1]
  ND446_14030 [UZX54910.1]
CE9
  ND446_13970 (NagA) [UZX54898.1]
  ND446_11230 (NagA) [UZX54420.1]
CE11
  ND446_13350 (LpxC) [UZX57002.1]
AA10+CBM5
  ND446_12760 (GbpA) [UZX54680.1]
CBM5+CBM5
  ND446_15465 [UZX55152.1]
CBM34+GH13
  ND446_12215 (MalZ) [UZX54594.1]
CBM48+GH13
  ND446_00540 (GlgX) [UZX55464.1]
  ND446_00535 (GlgB) [UZX55463.1]
CBM50
  ND446_12950 (NlpD) [UZX54717.1]
  ND446_08910 (MepM) [UZX53995.1]
CBM50+CBM50
  ND446_14660 (AmiB) [UZX57020.1]